Biosynthesis of enediyne antibiotics - Streptomyces laurentii
KEGG pathway slau01059
Organism: Streptomyces laurentii (Prokaryotes > Bacteria > Actinomycetota > Streptomyces)
Genes are placed on KEGG's reference pathway by orthology. The organism may not use every step.
Class: Metabolism > Metabolism of terpenoids and polyketides

[Reactions]
2-Hydroxy-5-methyl-1-naphthoate => 2,7-Dihydroxy-5-methyl-1-naphthoate. 2-Hydroxy-5-methyl-1-naphthoate + 2 Reduced ferredoxin + 2 H+ + Oxygen <=> 2,7-Dihydroxy-5-methyl-1-naphthoate + 2 Oxidized ferredoxin + H2O (R10796, EC 1.14.15.31). Catalysed by 2-hydroxy-5-methyl-1-naphthoate 7-hydroxylase: SLA_0018, SLA_0318, SLA_6823.
NDP-2-amino-4-oxo-2,6-dideoxy-D-galactose <=> NDP-2-amino-2,6-dideoxy-D-galactose (R11433). Catalysed by NDP-hexose 4-ketoreductase: SLA_5004.

[Other genes on the map]
SLA_3094: epoxide hydrolase [K21159]
